# RNA processing > RNA surveillance > exosome complex > EXO9 core complex > component RRP43

Organism: Marchantia polymorpha
Source: MapMan bin assignment (PLAZA 5.0)

Genes assigned to this bin (1):
- Mapoly0071s0030

Identifier: 16.4.1.1.4
Parent bin: RNA processing > RNA surveillance > exosome complex > EXO9 core complex
